Organism: Beta vulgaris subsp. vulgaris
Source: MapMan bin assignment (MapMan store resource 534)

Seed activities (16):
bv3_048980_adcg, bv3_049000_eejt, bv4_083520_zpqo, bv4_091930_uffm, bv4_091940_mukq, bv5_114420_kcwp, bv5_119620_igxq, bv5_121160_seep, bv5_121180_yxdi, bv5_125160_jics, bv6_137690_zarf, bv7_159780_eagk, bv7_174610_mypi, bv7_174620_ahjs, bv7_174820_zjeh, bv9_208300_fcfp

Vegetative activities (5):
bv3_068050_qhqx bv9_212060_ejsp bv7_156690_pypa bv8_197800_ctao bv8_197790_tgad

MapMan bin: Protein homeostasis > protein storage
Identifier: 19.5
Parent bin: Protein homeostasis
Child terms with annotated genes: Protein homeostasis > protein storage > seed storage protein activities (16); Protein homeostasis > protein storage > vegetative storage protein activities (5)
